tRNA modification in Marivivens JLT3646

Genome GCF_001908835.1 (Alphaproteobacteria); 33 of 67 orthologous groups present.

- DusA, tRNA-dihydrouridine synthase (COG0042; EC 1.3.1.91): BSK21_RS06600 (WP_197498051.1, 331 aa), BSK21_RS08090 (WP_067545840.1, 333 aa)
  (1) 5,6-dihydrouridine(20) in tRNA + NADP(+) = uridine(20) in tRNA + NADPH + H(+). (2) 5,6-dihydrouridine(20) in tRNA + NAD(+) = uridine(20) in tRNA + NADH + H(+)
- MiaA, tRNA A37 N6-isopentenylltransferase MiaA (COG0324; EC 2.5.1.75): BSK21_RS07010 (WP_197498057.1, 289 aa)
  adenosine(37) in tRNA + dimethylallyl diphosphate = N(6)-dimethylallyladenosine(37) in tRNA + diphosphate
- MiaB, tRNA A37 methylthiotransferase MiaB (COG0621; EC 2.8.4.3): BSK21_RS12010 (WP_067550779.1, 458 aa), BSK21_RS12190 (WP_067550809.1, 435 aa), BSK21_RS13565 (WP_067552732.1, 417 aa)
  N(6)-dimethylallyladenosine(37) in tRNA + (sulfur carrier)-SH + AH2 + 2 S-adenosyl-L-methionine = 2-methylsulfanyl-N(6)-dimethylallyladenosine(37) in tRNA + (sulfur carrier)-H + 5'-deoxyadenosine + L-methionine + A + S-adenosyl-L-homocysteine + 2 H(+)
- TsaB, tRNA A37 threonylcarbamoyladenosine modification protein TsaB (COG1214): BSK21_RS11345 (WP_067550878.1, 198 aa)
- TsaC, tRNA A37 threonylcarbamoyladenosine synthetase subunit TsaC/SUA5/YrdC (COG0009; EC 2.7.7.87): BSK21_RS01890 (WP_067550273.1, 315 aa)
  L-threonine + hydrogencarbonate + ATP = L-threonylcarbamoyladenylate + diphosphate + H2O
- TsaD, tRNA A37 threonylcarbamoyltransferase TsaD (COG0533; EC 2.3.1.234): BSK21_RS14330 (WP_067552321.1, 363 aa)
  L-threonylcarbamoyladenylate + adenosine(37) in tRNA = N(6)-L-threonylcarbamoyladenosine(37) in tRNA + AMP + H(+)
- TsaE, tRNA A37 threonylcarbamoyladenosine biosynthesis protein TsaE (COG0802): BSK21_RS14275 (WP_067552355.1, 152 aa)
- TrmB, tRNA G46 N7-methylase TrmB (COG0220; EC 2.1.1.33): BSK21_RS12150 (WP_067550896.1, 237 aa)
  guanosine(46) in tRNA + S-adenosyl-L-methionine = N(7)-methylguanosine(46) in tRNA + S-adenosyl-L-homocysteine
- TrmD, tRNA G37 N-methylase TrmD (COG0336; EC 2.1.1.228): BSK21_RS02520 (WP_067550053.1, 265 aa)
  guanosine(37) in tRNA + S-adenosyl-L-methionine = N(1)-methylguanosine(37) in tRNA + S-adenosyl-L-homocysteine + H(+)
- MnmA, tRNA U34 2-thiouridine synthase MnmA/TrmU, contains the PP-loop ATPase domain (COG0482; EC 2.8.1.13): BSK21_RS06940 (WP_067545223.1, 379 aa)
  S-sulfanyl-L-cysteinyl-[protein] + uridine(34) in tRNA + AH2 + ATP = 2-thiouridine(34) in tRNA + L-cysteinyl-[protein] + A + AMP + diphosphate + H(+)
- MnmC, tRNA U34 5-methylaminomethyl-2-thiouridine-forming methyltransferase MnmC (COG4121; EC 2.1.1.61): BSK21_RS00250 (WP_067552084.1, 222 aa)
  5-aminomethyl-2-thiouridine(34) in tRNA + S-adenosyl-L-methionine = 5-methylaminomethyl-2-thiouridine(34) in tRNA + S-adenosyl-L-homocysteine + H(+)
- MnmE, tRNA U34 5-carboxymethylaminomethyl modifying GTPase MnmE/TrmE (COG0486): BSK21_RS14175 (WP_067552404.1, 426 aa)
- MnmG, tRNA U34 5-carboxymethylaminomethyl modifying enzyme MnmG/GidA (COG0445): BSK21_RS14170 (WP_067552440.1, 622 aa)
- PcnB, tRNA nucleotidyltransferase/poly(A) polymerase (COG0617; EC 2.7.7.72): BSK21_RS14070 (WP_067552476.1, 380 aa)
  a tRNA precursor + 2 CTP + ATP = a tRNA with a 3' CCA end + 3 diphosphate
- QueA, S-adenosylmethionine:tRNA-ribosyltransferase-isomerase (queuine synthetase) (COG0809; EC 2.4.99.17): BSK21_RS05015 (WP_067549044.1, 350 aa)
  7-aminomethyl-7-carbaguanosine(34) in tRNA + S-adenosyl-L-methionine = epoxyqueuosine(34) in tRNA + adenine + L-methionine + 2 H(+)
- QueG, Epoxyqueuosine reductase QueG (queuosine biosynthesis) (COG1600; EC 1.17.99.6): BSK21_RS13795 (WP_067552612.1, 346 aa)
  epoxyqueuosine(34) in tRNA + AH2 = queuosine(34) in tRNA + A + H2O
- SelU, tRNA 2-selenouridine synthase SelU, contains rhodanese domain (COG2603; EC 2.5.1.-): BSK21_RS13150 (WP_067547376.1, 350 aa)
- SpoU, tRNA G18 (ribose-2'-O)-methylase SpoU (COG0566; EC 2.1.1.34): BSK21_RS03785 (WP_067549636.1, 257 aa)
  guanosine(18) in tRNA + S-adenosyl-L-methionine = 2'-O-methylguanosine(18) in tRNA + S-adenosyl-L-homocysteine + H(+)
- TadA, tRNA(Arg) A34 adenosine deaminase TadA (COG0590; EC 3.5.4.33): BSK21_RS08590 (WP_067546619.1, 149 aa)
  adenosine(34) in tRNA + H2O + H(+) = inosine(34) in tRNA + NH4(+)
- RluF, tRNA(Tyr)-35 pseudouridylate synthase RluF (COG1187): BSK21_RS04470 (WP_067549327.1, 198 aa), BSK21_RS08595 (WP_067546090.1, 268 aa)
- Tgt, Queuine/archaeosine tRNA-ribosyltransferase (COG0343; EC 2.4.2.29): BSK21_RS05585 (WP_074038977.1, 375 aa)
  7-aminomethyl-7-carbaguanine + guanosine(34) in tRNA = 7-aminomethyl-7-carbaguanosine(34) in tRNA + guanine
- TilS, tRNA(Ile)-lysidine synthase TilS/MesJ or tRNA-C32 2-thiocytidine synthase TtcA (COG0037; EC 6.3.4.19;EC 2.8.1.-): BSK21_RS01425 (WP_067550432.1, 288 aa), BSK21_RS03735 (WP_082959411.1, 423 aa)
  cytidine(34) in tRNA(Ile2) + L-lysine + ATP = lysidine(34) in tRNA(Ile2) + AMP + diphosphate + H(+)
- Trm4, tRNA-C34 or C48 C5-methylase Trm4/Trm9 (COG0144; EC:2.1.1.229;EC 2.1.1.-): BSK21_RS00115 (WP_067552018.1, 423 aa), BSK21_RS06895 (WP_067545197.1, 382 aa)
  5-(carboxymethyl)uridine(34) in tRNA + S-adenosyl-L-methionine = 5-(2-methoxy-2-oxoethyl)uridine(34) in tRNA + S-adenosyl-L-homocysteine
- Trm7, tRNA-C32/G34 (ribose-2'-O)-methylase Trm7 (COG0293; EC 2.1.1.205): BSK21_RS06830 (WP_067545161.1, 252 aa)
  cytidine(32)/guanosine(34) in tRNA + 2 S-adenosyl-L-methionine = 2'-O-methylcytidine(32)/2'-O-methylguanosine(34) in tRNA + 2 S-adenosyl-L-homocysteine + 2 H(+)
- TrmA, tRNA/tmRNA/rRNA uracil-C5-methylase, TrmA/RlmC/RlmD family (COG2265; EC 2.1.1.35;EC 2.1.1.189;EC 2.1.1.190): BSK21_RS14065 (WP_067552479.1, 397 aa)
  uridine(54) in tRNA + S-adenosyl-L-methionine = 5-methyluridine(54) in tRNA + S-adenosyl-L-homocysteine + H(+); uridine(747) in 23S rRNA + S-adenosyl-L-methionine = 5-methyluridine(747) in 23S rRNA + S-adenosyl-L-homocysteine + H(+); uridine(1939) in 23S rRNA + S-adenosyl-L-methionine = 5-methyluridine(1939) in 23S rRNA + S-adenosyl-L-homocysteine + H(+)
- TrmFO, Folate-dependent tRNA-U54 methylase TrmFO/GidA (COG1206; EC 2.1.1.74): BSK21_RS06270 (WP_067547843.1, 447 aa)
  (1) uridine(54) in tRNA + (6R)-5,10-methylene-5,6,7,8-tetrahydrofolate + NADH + H(+) = 5-methyluridine(54) in tRNA + (6S)-5,6,7,8-tetrahydrofolate + NAD(+). (2) uridine(54) in tRNA + (6R)-5,10-methylene-5,6,7,8-tetrahydrofolate + NADPH + H(+) = 5-methyluridine(54) in tRNA + (6S)-5,6,7,8-tetrahydrofolate + NADP(+)
- TrmJ, tRNA-C32,U32 (ribose-2'-O)-methylase TrmJ or a related methyltransferase (COG0565; EC 2.1.1.200): BSK21_RS06745 (WP_067545123.1, 246 aa)
  (1) cytidine(32) in tRNA + S-adenosyl-L-methionine = 2'-O-methylcytidine(32) in tRNA + S-adenosyl-L-homocysteine + H(+). (2) uridine(32) in tRNA + S-adenosyl-L-methionine = 2'-O-methyluridine(32) in tRNA + S-adenosyl-L-homocysteine + H(+)
- CmoM, tRNA-U34 5-carboxymethoxyuridine methylase CmoM (COG2227; EC:2.1.1.-): BSK21_RS14010 (WP_067552507.1, 245 aa)
- TapT, tRNA-U47 aminocarboxypropyltransferase TapT (COG1187; EC:2.5.1.25): BSK21_RS04470 (WP_067549327.1, 198 aa), BSK21_RS08595 (WP_067546090.1, 268 aa)
  a uridine in tRNA + S-adenosyl-L-methionine = a 3-[(3S)-3-amino-3-carboxypropyl]uridine in tRNA + S-methyl-5'-thioadenosine + H(+)
- TrmN6, tRNA1(Val) A37 N6-methylase TrmN6 (COG4123; EC 2.1.1.223): BSK21_RS01815 (WP_074038941.1, 250 aa)
  adenosine(37) in tRNA1(Val) + S-adenosyl-L-methionine = N(6)-methyladenosine(37) in tRNA1(Val) + S-adenosyl-L-homocysteine + H(+)
- Trm14, tRNA-G6 N2-methylase Trm14 (COG0116; EC 2.1.1.256): BSK21_RS03170 (WP_067549809.1, 368 aa)
  guanosine(6) in tRNA + S-adenosyl-L-methionine = N(2)-methylguanosine(6) in tRNA + S-adenosyl-L-homocysteine + H(+)
- TruA, tRNA-U38,U39,U40 pseudouridine synthase TruA (COG0101; EC 5.4.99.12): BSK21_RS08830 (WP_067546229.1, 255 aa)
  uridine(38/39/40) in tRNA = pseudouridine(38/39/40) in tRNA
- TruB, tRNA-U55 pseudouridine synthase TruB (COG0130; EC 5.4.99.25): BSK21_RS00090 (WP_067552006.1, 300 aa)
  uridine(55) in tRNA = pseudouridine(55) in tRNA
Not found in this genome: MiaE (COG4445), TcdA (COG1179), Bud32 (COG3642), Pcc1 (COG2892), Trm11 (COG1041), QueC (COG0603), QueD (COG0720), QueE (COG0602), QueFC (COG0780), CCA1 (COG1746), Cgi121 (COG1617), Gcd14 (COG2519), Pus10 (COG1258), SEN2 (COG1676), Tan1 (COG1818), Thg1 (COG4021), TiaS (COG1571), TmcA (COG1444), TmcAL (COG1323), Trl1 (COG5324), Trm5 (COG2520), Dcm (COG0270), CmoB (COG0500), TrmK (COG2384), TrmL (COG0219), TrmO (COG1720), TrmR (COG4122), TrmY (COG1901), Trm1 (COG1867), Trm10 (COG2419), TruD (COG0585), Tyw1 (COG0731), Tyw3 (COG1590),  (COG2117)
